One subsystem of EMBL GEMs Geobacillus icigianus G1w1, a genome-scale metabolic model of Geobacillus icigianus G1w1: 3 reactions and 3 genes.
The model file names no subsystems; reactions are grouped by the subsystem or pathway that their identifiers have in BiGG, VMH, KEGG or MetaCyc, so a group may be only a fragment of its pathway.

- AMP + Inorganic triphosphate <-> ADP + Diphosphate in the cytosol. Adenylate kinase (Inorganic triphosphate) (EC 2.7.4.3), encoded by WP_033020974.1.
- CMP + H+ + H2O -> Ammonium + UMP in the cytosol. CMP deaminase (EC 3.5.4.12), encoded by WP_033018905.1.
- ATP + Ammonium + UTP -> ADP + CTP + 2 H+ + Phosphate in the cytosol. CTP synthase  NH3 (EC 6.3.4.2), encoded by WP_033021911.1.

Genes: WP_033020974.1, WP_033018905.1, WP_033021911.1

Subsystem: Nucleotide Metabolism